EMBL GEMs Erwinia tracheiphila PSU 1: Alternate Carbon Metabolism
Organism: Erwinia tracheiphila PSU 1
89 reactions and 74 genes.
The model file names no subsystems; reactions are grouped by the subsystem or pathway that their identifiers have in BiGG, VMH, KEGG or MetaCyc, so a group may be only a fragment of its pathway.

- D-Ribulose 5-phosphate <=> D-Arabinose 5-phosphate in the cytosol. Arabinose-5-phosphate isomerase (EC 5.3.1.13), encoded by WP_016190566.1.
- Arbutin 6-phosphate + H2O => D-Glucose 6-phosphate + Hydroquinone in the cytosol. Arbutin 6-phosphate glucohydrolase (EC 3.2.1.86), encoded by WP_016190252.1.
- D-Glucose 1-phosphate <=> D-Glucose 6-phosphate in the cytosol. Phosphoglucomutase (EC 5.4.2.5), encoded by WP_016191941.1 or WP_016193108.1.
- D-Glucose 6-phosphate + UDPglucose => H+ + Alpha,alpha'-Trehalose 6-phosphate + UDP in the cytosol. Alpha,alpha-trehalose-phosphate synthase (UDP-forming) (EC 2.4.1.15), encoded by WP_020323306.1.
- H2O + Alpha,alpha'-Trehalose 6-phosphate => D-Glucose 6-phosphate + D-Glucose in the cytosol. Trehalose-6-phosphate hydrolase (EC 3.2.1.93), encoded by WP_016190521.1.
- H2O + Alpha,alpha'-Trehalose 6-phosphate => Phosphate + Trehalose in the cytosol. Trehalose-phosphatase (EC 3.1.3.12), encoded by WP_020323306.1 or WP_046372021.1.
- H2O + Trehalose => 2 D-Glucose in the cytosol. Alpha,alpha-trehalase (EC 3.2.1.28), encoded by WP_020322896.1.
- N-acetylmuramate 6-phosphate + H2O => N-Acetyl-D-glucosamine 6-phosphate + D-Lactate in the cytosol. N-acetylmuramate 6-phosphate hydrolase (EC 4.2.1.126), encoded by WP_016191600.1.
- N-Acetyl-D-glucosamine 6-phosphate + H2O => Acetate + D-Glucosamine 6-phosphate in the cytosol. N-acetylglucosamine-6-phosphate deacetylase (EC 3.5.1.25), encoded by WP_016191927.1.
- D-Glucosamine 6-phosphate + H2O => D-Fructose 6-phosphate + Ammonium in the cytosol. Glucosamine-6-phosphate deaminase (EC 3.5.99.6), encoded by WP_016191928.1.
- D-Mannitol 1-phosphate + NAD+ <=> D-Fructose 6-phosphate + H+ + NADH in the cytosol. Mannitol-1-phosphate 5-dehydrogenase (EC 1.1.1.17), encoded by WP_016193045.1.
- D-Mannose 6-phosphate <=> D-Fructose 6-phosphate in the cytosol. Mannose-6-phosphate isomerase (EC 5.3.1.8), no gene assigned.
- D-Glyceraldehyde + H+ + NADH <=> Glycerol + NAD+ in the cytosol. Alcohol dehydrogenase (glycerol) (EC 1.1.1.72), encoded by WP_016190380.1 or WP_016192923.1.
- ATP + Glycerol => ADP + Glycerol 3-phosphate + H+ in the cytosol. Glycerol kinase (EC 2.7.1.30), encoded by WP_016191270.1.
- Glycerol 3-phosphate + NADP+ <=> Dihydroxyacetone phosphate + H+ + NADPH in the cytosol. Glycerol-3-phosphate dehydrogenase (NADP) (EC 1.1.1.94), encoded by WP_016191293.1.
- L-Rhamnulose 1-phosphate <=> Dihydroxyacetone phosphate + L-Lactaldehyde in the cytosol. Rhamnulose-1-phosphate aldolase (EC 4.1.2.19), encoded by WP_016169743.1.
- D-Tagatose 1,6-biphosphate <=> Dihydroxyacetone phosphate + Glyceraldehyde 3-phosphate in the cytosol. Tagatose-bisphosphate aldolase (EC 4.1.2.40), no gene assigned.
- H2O + L-Lactaldehyde + NAD+ => 2 H+ + L-Lactate + NADH in the cytosol. Lactaldehyde dehydrogenase (EC 1.2.1.22), encoded by WP_016192505.1.
- H+ + L-Lactaldehyde + NADH <=> (S)-Propane-1,2-diol + NAD+ in the cytosol. Lacaldehyde reductase (S-propane-1,2-diol forming) (EC 1.1.1.77), encoded by WP_016190637.1 or WP_016191876.1.
- Glycerol 3-phosphate + H2O => Glycerol + Phosphate in the cytosol. Glycerol-3-phosphatase (EC 3.1.3.21), encoded by WP_016190012.1.
- Butanal + H2O + NAD+ => Butyrate (n-C4:0) + 2 H+ + NADH in the cytosol. Aldehyde dehydrogenase (butanal, NAD), no gene assigned.
- D Arabinose <=> D-Ribulose in the cytosol. L-fucose isomerase (EC 5.3.1.3), encoded by WP_016190147.1.
- L-ascorbate-6-phosphate + H2O => 3-keto-L-gulonate-6-phosphate + H+ in the cytosol. L-ascorbate 6-phosphate lactonase (EC 3.1.1.-), encoded by WP_016193160.1.
- 3-keto-L-gulonate-6-phosphate + H+ => CO2 + L-Xylulose 5-phosphate in the cytosol. 3-keto-L-gulonate 6-phosphate decarboxylase (EC 4.1.1.85), encoded by WP_016192042.1 or WP_016193166.1.
- L-Xylulose 5-phosphate => L-Ribulose 5-phosphate in the cytosol. L-xylulose 5-phosphate 3-epimerase (EC 5.1.3.22), encoded by WP_016193167.1 or WP_016193168.1.
- L-Ribulose 5-phosphate <=> D-Xylulose 5-phosphate in the cytosol. L-ribulose-phosphate 4-epimerase (EC 5.1.3.4), encoded by WP_016192044.1 or WP_016193168.1.
- H2O + Cyclic diguanosine monophosphate => H+ + 5-Phosphoguanylyl(3->5)guanosine in the cytosol. 3,5-cyclic-nucleotide phosphodiesterase, encoded by WP_016169843.1 or WP_016189874.1 or WP_016191344.1 or WP_016192648.1 or WP_082103846.1.
- Diacetylchitobiose-6-phosphate + H2O => N-Acetyl-D-glucosamine + N-Acetyl-D-glucosamine 6-phosphate in the cytosol. Diacetylchitobiose-6-phosphate hydrolase, no gene assigned.
- 2-Dehydro-3-deoxy-D-gluconate + ATP => 2-Dehydro-3-deoxy-D-gluconate 6-phosphate + ADP + H+ in the cytosol. 2-dehydro-3-deoxygluconokinase (EC 2.7.1.45), encoded by WP_016191523.1.
- 2,4-Dihydroxyhept-2-enedioate => Pyruvate + Succinic semialdehyde in the cytosol. 2,4-dihydroxyhept-2-ene-1,7-dioic acid aldolase (EC 4.1.2.52), no gene assigned.
- Methylisocitrate <=> Pyruvate + Succinate in the cytosol. Methylisocitrate lyase (EC 4.1.3.30), no gene assigned.
- D-tartrate => H2O + Oxaloacetate in the cytosol. D(-)-tartrate dehydratase (EC 4.2.1.81), encoded by WP_016190166.1 or WP_016193147.1.
- H2O + Oxaloacetate + Propanoyl-CoA => 2-Methylcitrate + CoA + H+ in the cytosol. 2-methylcitrate synthase (EC 2.3.3.5), no gene assigned.
- 2-Methylcitrate => Cis-2-Methylaconitate + H2O in the cytosol. 2-methylcitrate dehydratase (EC 4.2.1.79), no gene assigned.
- Cis-2-Methylaconitate + H2O <=> Methylisocitrate in the cytosol. 2-methylisocitrate dehydratase (EC 4.2.1.99), encoded by WP_016190383.1.
- H2O + Sucrose 6-phosphate => D-Fructose + D-Glucose 6-phosphate in the cytosol. Beta-fructofuranosidase (EC 3.2.1.26), encoded by WP_016191039.1.
- ATP + D-Fructose => ADP + D-Fructose 6-phosphate + H+ in the cytosol. Hexokinase (D-fructose:ATP) (EC 2.7.1.4), encoded by WP_016191036.1 or WP_016191433.1.
- ATP + D-Fructose 1-phosphate => ADP + D-Fructose 1,6-bisphosphate + H+ in the cytosol. Fructose-1-phosphate kinase (EC 2.7.1.56), encoded by WP_016192934.1.
- Glycerol 2-phosphate + H2O => Glycerol + Phosphate in the cytosol. Glycerol-2-phosphate phosphatase (EC 3.1.3.19), encoded by WP_016191584.1.
- D-Galactarate => 5-Dehydro-4-deoxy-D-glucarate + H2O in the cytosol. Galactarate dehydratase (EC 4.2.1.42), encoded by WP_040465317.1.
- 5-Dehydro-4-deoxy-D-glucarate => 2-Hydroxy-3-oxopropanoate + Pyruvate in the cytosol. 5-dehydro-4-deoxyglucarate aldolase (EC 4.1.2.20), encoded by WP_016190177.1.
- 2-Hydroxy-3-oxopropanoate + H+ + NADH <=> (R)-Glycerate + NAD+ in the cytosol. Tartronate semialdehyde reductase (EC 1.1.1.60), encoded by WP_082103763.1.
- Beta D-Galactose => D-Galactose in the periplasm. Aldose-1-epimerase (EC 5.1.3.3), encoded by WP_016191978.1 or WP_016191982.1.
- D-Glucarate => 5-Dehydro-4-deoxy-D-glucarate + H2O in the cytosol. Glucarate dehydratase (EC 4.2.1.40), encoded by WP_016190178.1 or WP_040465316.1.
- Galactitol 1-phosphate + NAD+ <=> H+ + NADH + D-Tagatose 6-phosphate in the cytosol. Galactitol-1-phosphate dehydrogenase (EC 1.1.1.251, 1.1.1.), no gene assigned.
- ATP + D-Tagatose 6-phosphate => ADP + H+ + D-Tagatose 1,6-biphosphate in the cytosol. Phosphofructokinase (EC 2.7.1.56), encoded by WP_016191285.1 or WP_016192934.1.
- H+ + Hydroxypyruvate + NADH => (R)-Glycerate + NAD+ in the cytosol. Hydroxypyruvate reductase (NADH) (EC 1.1.1.81), encoded by WP_016192437.1.
- H+ + Hydroxypyruvate + NADPH => (R)-Glycerate + NADP+ in the cytosol. Hydroxypyruvate reductase (NADPH) (EC 1.1.1.81), encoded by WP_016192437.1.
- H2O + Lactose => D-Galactose + D-Glucose in the cytosol. B-galactosidase (EC 3.2.1.23), encoded by WP_016189756.1 or WP_016192814.1.
- ATP + D-Galactose <=> ADP + Alpha-D-Galactose 1-phosphate + H+ in the cytosol. Galactokinase (EC 2.7.1.6), encoded by WP_016189846.1 or WP_016191983.1.
- Alpha-D-Galactose 1-phosphate + UDPglucose <=> D-Glucose 1-phosphate + UDPgalactose in the cytosol. UDPglucose--hexose-1-phosphate uridylyltransferase (EC 2.7.7.12), encoded by WP_016191984.1.
- Maltopentaose + Phosphate <=> D-Glucose 1-phosphate + Maltotetraose in the cytosol. Maltodextrin phosphorylase (maltopentaose) (EC 2.4.1.1), no gene assigned.
- Maltohexaose + Phosphate <=> D-Glucose 1-phosphate + Maltopentaose in the cytosol. Maltodextrin phosphorylase (maltohexaose) (EC 2.4.1.1), no gene assigned.
- Maltoheptaose + Phosphate <=> D-Glucose 1-phosphate + Maltohexaose in the cytosol. Maltodextrin phosphorylase (maltoheptaose) (EC 2.4.1.1), no gene assigned.
- Maltose + Maltohexaose => D-Glucose + Maltoheptaose in the cytosol. Amylomaltase (maltohexaose) (EC 2.4.1.25), encoded by WP_051124350.1.
- Maltose + Maltopentaose => D-Glucose + Maltohexaose in the cytosol. Amylomaltase (maltopentaose) (EC 2.4.1.25), encoded by WP_051124350.1.
- Maltose + Maltotetraose => D-Glucose + Maltopentaose in the cytosol. Amylomaltase (maltotetraose) (EC 2.4.1.25), encoded by WP_051124350.1.
- H2O + Maltotetraose => D-Glucose + Maltotriose in the cytosol. Maltodextrin glucosidase (maltotetraose), no gene assigned.
- Maltose + Maltotriose => D-Glucose + Maltotetraose in the cytosol. Amylomaltase (maltotriose) (EC 2.4.1.25), encoded by WP_051124350.1.
- UDPglucose <=> UDPgalactose in the cytosol. UDPglucose 4-epimerase (EC 5.1.3.2), encoded by WP_016189842.1.
- H2O + Lactose => D-Galactose + D-Glucose in the periplasm. B-galactosidase (EC 3.2.1.23), encoded by WP_016189756.1.
- L-Lyxose => L-Xylulose in the cytosol. Lyxose isomerase (EC 5.3.1.-), encoded by WP_016169744.1.
- ATP + L-Xylulose => ADP + H+ + L-Xylulose 5-phosphate in the cytosol. L-xylulokinase (EC 2.7.1.53), encoded by WP_016192041.1.
- D-Malate + NAD+ => CO2 + NADH + Pyruvate in the cytosol. Malate decarboxylating oxidoreductase (decarboxylating) (EC 1.1.1.83), no gene assigned.
- H2O + 2(alpha-D-Mannosyl-6-phosphate)-D-glycerate => (R)-Glycerate + D-Mannose 6-phosphate in the cytosol. 2-O-alpha-mannosyl-6-phosphate-D-glycerate hydrolase (EC 3.2.1.170), no gene assigned.
- H2O + D-Mannose 6-phosphate => D-Mannose + Phosphate in the cytosol. Mannose 6-phosphate phosphatase, encoded by WP_016191925.1.
- ATP + D-Mannose => ADP + H+ + D-Mannose 6-phosphate in the cytosol. Hexokinase (D-mannose:ATP) (EC 2.7.1.7), encoded by WP_016191433.1.
- 2-Oxobutanoate + CoA => Formate + Propanoyl-CoA in the cytosol. 2-Oxobutanoate formate lyase (EC 2.3.1.54), encoded by WP_016191809.1 or (WP_016189672.1 and WP_016189673.1) or (WP_016189672.1 and WP_016189673.1 and WP_016191809.1).
- 2-Oxobutanoate + CoA + Ferredoxin (oxidized form 4:2) <=> CO2 + H+ + Propanoyl-CoA + Ferredoxin (reduced form 4:2) in the cytosol. Pyruvate synthase, no gene assigned.
- Phosphate + Propanoyl-CoA => CoA + Propanoyl phosphate in the cytosol. Phosphate acetyltransferase (EC 2.3.1.8), encoded by WP_040465301.1.
- ADP + Propanoyl phosphate <=> ATP + Propionate (n-C3:0) in the cytosol. Propionate kinase (EC 2.7.2.15), encoded by WP_046372021.1.
- ATP + CoA + Propionate (n-C3:0) => ADP + Phosphate + Propanoyl-CoA in the cytosol. Acetate-CoA ligase (ADP-forming) (EC 6.2.1.13), encoded by WP_020322963.1.
- 2-Phosphoglycolate + H2O => Glycolate + Phosphate in the cytosol. Phosphoglycolate phosphatase (EC 3.1.3.18), encoded by WP_020322827.1.
- 2-Demethylmenaquinone 8 + Glycolate => 2-Demethylmenaquinol 8 + Glyoxylate in the cytosol. Glycolate oxidase, no gene assigned.
- Alpha-D-Ribose 1-phosphate <=> Alpha-D-Ribose 5-phosphate in the cytosol. Phosphopentomutase (EC 5.4.2, 5.4.2.2, 5.4.2.7), encoded by WP_016190878.1.
- 2-Deoxy-D-ribose 1-phosphate <=> 2-Deoxy-D-ribose 5-phosphate in the cytosol. Phosphopentomutase 2 (deoxyribose) (EC 5.4.2.7), encoded by WP_016190878.1.
- 2-Deoxy-D-ribose 5-phosphate => Acetaldehyde + Glyceraldehyde 3-phosphate in the cytosol. Deoxyribose-phosphate aldolase (EC 4.1.2.4), encoded by WP_016190875.1.
- L-Rhamnose <=> L-Rhamnulose in the cytosol. L-rhamnose isomerase (EC 5.3.1.14), encoded by WP_016169744.1.
- ATP + L-Rhamnulose => ADP + H+ + L-Rhamnulose 1-phosphate in the cytosol. Rhamnulokinase (EC 2.7.1.5), encoded by WP_016169745.1.
- H2O + Sucrose => D-Fructose + D-Glucose in the cytosol. Sucrose hydrolyzing enzyme (EC 3.2.1.48), encoded by WP_016191039.1.
- 2-Oxoglutarate + O2 + Taurine => Aminoacetaldehyde + CO2 + H+ + Sulfite + Succinate in the cytosol. Taurine dioxygenase (EC 1.14.11.17), encoded by WP_020322801.1.
- H2O + Trehalose => 2 D-Glucose in the periplasm. Alpha,alpha-trehalase (periplasm) (EC 3.2.1.28), encoded by WP_040465878.1.
- H2O + UDP-N-acetyl-D-galactosamine => N-Acetyl-D-galactosamine 1-phosphate + 2 H+ + UMP in the periplasm. UDP-N-acetyl-D-galactosamine pyrophosphohydrolase (periplasm) (EC 3.6.1.45), encoded by WP_016191613.1.
- N-Acetyl-D-galactosamine 1-phosphate + H2O => N-Acetyl-D-galactosamine + Phosphate in the periplasm. N-acetyl-D-galactosamine 1-phosphatase (periplasm) (EC 3.1.3.10), no gene assigned.
- H2O + UDP-N-acetyl-D-glucosamine => N-Acetyl-D-glucosamine 1-phosphate + 2 H+ + UMP in the periplasm. UDP-N-acetyl-D-glucosamine pyrophosphohydrolase (periplasm) (EC 3.6.1.45), encoded by WP_016191613.1.
- H2O + UDPgalactose => Alpha-D-Galactose 1-phosphate + 2 H+ + UMP in the periplasm. UDPgalactose pyrophosphohydrolase (EC 3.6.1.45), encoded by WP_016191613.1.
- Alpha-D-Galactose 1-phosphate + H2O => D-Galactose + Phosphate in the periplasm. D-galactose 1-phosphatase (EC 3.1.3.94), encoded by WP_016189598.1.
- H2O + UDPglucose => D-Glucose 1-phosphate + 2 H+ + UMP in the periplasm. UDPglucose pyrophosphohydrolase (EC 3.6.1.9), encoded by WP_016191613.1.
- H2O + UDP-D-glucuronate => D-Glucuronate 1-phosphate + 2 H+ + UMP in the periplasm. UDP-D-glucuronate pyrophosphohydrolase (periplasm), encoded by WP_016191613.1.

Genes: WP_016190566.1, WP_016190252.1, WP_020322963.1, WP_016191600.1, WP_016191927.1, WP_016190380.1, WP_016192923.1, WP_051124350.1, WP_016190147.1, WP_016193160.1, WP_016169843.1, WP_016189874.1, WP_016191344.1, WP_016192648.1, WP_082103846.1, WP_016191523.1, WP_016190875.1, WP_016190166.1, WP_016193147.1, WP_016191039.1, WP_016192934.1, WP_016191584.1, WP_016191293.1, WP_016190012.1, WP_016191928.1, WP_016189598.1, WP_040465317.1, WP_016189846.1, WP_016191983.1, WP_016191978.1, WP_016191982.1, WP_016190177.1, WP_016190178.1, WP_040465316.1, WP_016191270.1, WP_016191433.1, WP_016191036.1, WP_016192437.1, WP_016192042.1, WP_016193166.1, WP_016189756.1, WP_016192814.1, WP_016192505.1, WP_016190637.1, WP_016191876.1, WP_016169744.1, WP_016193045.1, WP_016190383.1, WP_016191925.1, WP_016191809.1, WP_016189672.1, WP_016189673.1, WP_016191285.1, WP_020322827.1, WP_016191941.1, WP_016193108.1, WP_046372021.1, WP_016190878.1, WP_040465301.1, WP_016192044.1, WP_016193168.1, WP_016169745.1, WP_016169743.1, WP_020322801.1, WP_016190521.1, WP_020323306.1, WP_020322896.1, WP_040465878.1, WP_082103763.1, WP_016191613.1, WP_016189842.1, WP_016191984.1, WP_016193167.1, WP_016192041.1